Organism: Amblyomma aureolatum. Proteins placed by automatic annotation (unreviewed entries).

Sub-pathway: L-homocysteine from S-adenosyl-L-homocysteine
Step 1 of 1: adenosylhomocysteinase (EC 3.13.2.1). Genes: A0A1E1X3W2, A0A1E1X909
  S-adenosyl-L-homocysteine + H2O = L-homocysteine + adenosine [RHEA:21708]

Pathway: L-homocysteine biosynthesis (amino-acid biosynthesis) in Amblyomma aureolatum.
